Pathway: C5-Branched dibasic acid metabolism - Anaeromyxobacter oryzae
KEGG pathway aory00660
Organism: Anaeromyxobacter oryzae (Prokaryotes > Bacteria > Myxococcota > Anaeromyxobacter)
Genes are placed on KEGG's reference pathway by orthology. The organism may not use every step.
Class: Metabolism > Carbohydrate metabolism

Isoleucine biosynthesis, pyruvate => 2-oxobutanoate (module M00535, partly present)
1. Pyruvate => (R)-2-Methylmalate. Reaction R07399. No gene is listed for this step.
2. (R)-2-Methylmalate <=> 2-Methylmaleate. (R)-2-Methylmalate <=> 2-Methylmaleate + H2O (R03896, EC 4.2.1.35). Catalysed by 3-isopropylmalate/(R)-2-methylmalate dehydratase large subunit: leuC (AMOR_58090); 3-isopropylmalate/(R)-2-methylmalate dehydratase small subunit: leuD (AMOR_58080).
3. 2-Methylmaleate <=> D-erythro-3-Methylmalate. 2-Methylmaleate + H2O <=> D-erythro-3-Methylmalate (R03898, EC 4.2.1.35). Catalysed by 3-isopropylmalate/(R)-2-methylmalate dehydratase large subunit: leuC; 3-isopropylmalate/(R)-2-methylmalate dehydratase small subunit: leuD.
4. D-erythro-3-Methylmalate <=> 2-Oxobutanoate. 2-Oxobutanoate + CO2 + NADH + H+ <=> D-erythro-3-Methylmalate + NAD+ (R00994, EC 1.1.1.85). Catalysed by 3-isopropylmalate dehydrogenase: leuB (AMOR_00530).

Further reactions
  Pyruvate => (S)-2-Acetolactate. (S)-2-Acetolactate + CO2 <=> 2 Pyruvate (R00226, EC 2.2.1.6). Catalysed by acetolactate synthase I/II/III large subunit: ilvB_2 (AMOR_58060); acetolactate synthase I/III small subunit: ilvH (AMOR_58050).
  Itaconate <=> Itaconyl-CoA. ATP + Itaconate + CoA <=> ADP + Orthophosphate + Itaconyl-CoA (R02404, EC 6.2.1.5). Catalysed by succinyl-CoA synthetase alpha subunit: sucD_1 (AMOR_21580), sucD_2 (AMOR_54820); succinyl-CoA synthetase beta subunit: sucC_1 (AMOR_21570), sucC_2 (AMOR_54810).
